A KEGG organism pathway
Organism: Rhizobium etli bv. mimosae Mim1 (Prokaryotes > Bacteria > Alphaproteobacteria > Rhizobium)
The steps and any description are KEGG's general ones. This genome's genes are matched to them by orthology.

Reaction sequence 1:
1. D-Glucose 1-phosphate => ADP-glucose. ATP + D-Glucose 1-phosphate <=> Diphosphate + ADP-glucose (R00948, EC 2.7.7.27). Catalysed by glucose-1-phosphate adenylyltransferase: glgC (REMIM1_CH03670).
2. ADP-glucose => Amylose. ADP-glucose + Amylose <=> ADP + Amylose (R02421, EC 2.4.1.21). Catalysed by starch synthase: glgA (REMIM1_CH03671).
3. Amylose <=> Starch (R02110, EC 2.4.1.18). Catalysed by 1,4-alpha-glucan branching enzyme: glgB-2 (REMIM1_PF00644), glgB-1 (REMIM1_CH03669).
4. Starch => Maltodextrin. Starch + n H2O <=> (n+1) Maltodextrin (R11261, EC 3.2.1.68). Catalysed by isoamylase: glgX-2 (REMIM1_PD00219).
5. Maltodextrin <=> 1-alpha-D-[(1->4)-alpha-D-Glucosyl](n-1)-alpha-D-glucopyranoside (R01824, EC 5.4.99.15). Catalysed by (1->4)-alpha-D-glucan 1-alpha-D-glucosylmutase: treY (REMIM1_PD00008).
6. 1-alpha-D-[(1->4)-alpha-D-Glucosyl](n-1)-alpha-D-glucopyranoside => alpha,alpha-Trehalose. 1-alpha-D-[(1->4)-alpha-D-Glucosyl](n-1)-alpha-D-glucopyranoside + H2O <=> alpha,alpha-Trehalose + Maltodextrin (R11256, EC 3.2.1.141). Catalysed by maltooligosyltrehalose trehalohydrolase: treZ (REMIM1_PF00656), REMIM1_CH03340.

Reaction sequence 2:
1. Starch => D-Glucose 1-phosphate. Starch + Orthophosphate <=> Amylose + D-Glucose 1-phosphate (R02111, EC 2.4.1.1). Catalysed by glycogen phosphorylase: glgP (REMIM1_CH03668); 4-alpha-glucanotransferase: REMIM1_PF00657; glycogen debranching enzyme: glgX-1 (REMIM1_CH03673).
2. D-Glucose 1-phosphate <=> D-Glucose 6-phosphate (R08639, EC 5.4.2.2). Catalysed by phosphoglucomutase: pgm (REMIM1_CH03672).

Further reactions:
* D-Glucose 1-phosphate => UDP-glucose. UTP + D-Glucose 1-phosphate <=> Diphosphate + UDP-glucose (R00289, EC 2.7.7.9). Catalysed by UTP--glucose-1-phosphate uridylyltransferase: exoN (REMIM1_CH03632).
* D-Glucose => D-Glucose 6-phosphate. ATP + D-Glucose <=> ADP + D-Glucose 6-phosphate (R00299, EC 2.7.1.2). Catalysed by glucokinase: glk (REMIM1_CH00180).
* D-Glucose 6-phosphate <=> D-Fructose 6-phosphate (R00771, EC 5.3.1.9). Catalysed by glucose-6-phosphate isomerase: pgi (REMIM1_CH00489).
* UDP-glucose + D-Glucose 6-phosphate => alpha,alpha'-Trehalose 6-phosphate. UDP-glucose + alpha-D-Glucose 6-phosphate <=> UDP + alpha,alpha'-Trehalose 6-phosphate (R02737, EC 2.4.1.15). Catalysed by trehalose 6-phosphate synthase: otsA (REMIM1_CH00488).
* alpha,alpha'-Trehalose 6-phosphate => alpha,alpha-Trehalose. alpha,alpha'-Trehalose 6-phosphate + H2O <=> alpha,alpha-Trehalose + Orthophosphate (R02778, EC 3.1.3.12). Catalysed by trehalose 6-phosphate phosphatase: otsB (REMIM1_PB00233).
* alpha-Maltose 1-phosphate => Amylose. alpha-Maltose 1-phosphate + Amylose(n) <=> Orthophosphate + Amylose(n+2) (R09994, EC 2.4.99.16). Catalysed by starch synthase (maltosyl-transferring): glgE (REMIM1_PF00642).
* Cellobiose => D-Glucose. Cellobiose + H2O <=> 2 D-Glucose (R00306, EC 3.2.1.21). Catalysed by beta-glucosidase: bglS (REMIM1_PF00403); beta-glucosidase: REMIM1_CH03717.
* Cellulose => Cellodextrin. Cellulose + H2O <=> Cellulose + Cellodextrin (R11307, EC 3.2.1.4). Catalysed by endoglucanase: REMIM1_CH00233, REMIM1_CH00075.
* Cellodextrin => Cellobiose + D-Glucose. Cellodextrin + (n-2) H2O <=> (n-2) D-Glucose + Cellobiose (R02887, EC 3.2.1.21). Catalysed by beta-glucosidase: bglS; beta-glucosidase: REMIM1_CH03717.
* Cellodextrin <=> Cellobiose (R11308, EC 3.2.1.4). Catalysed by endoglucanase: REMIM1_CH00233, REMIM1_CH00075.
* Starch => D-Glucose. Starch + H2O <=> D-Glucose + Starch (R01790, EC 3.2.1.3). Catalysed by glucoamylase: REMIM1_PF00435.
* Starch <=> Dextrin + Maltose (R02112, EC 3.2.1.1). Catalysed by maltose alpha-D-glucosyltransferase / alpha-amylase: REMIM1_PF00643, treS (REMIM1_CH02270).
* Maltose => D-Glucose. Maltose + H2O <=> 2 D-Glucose (R00028, EC 3.2.1.20). Catalysed by alpha-glucosidase: aglA (REMIM1_CH00712), REMIM1_CH03144.
* Maltose <=> alpha,alpha-Trehalose (R01557, EC 5.4.99.16). Catalysed by maltose alpha-D-glucosyltransferase / alpha-amylase: REMIM1_PF00643, treS.
* Maltose => D-Glucose + Amylose. Amylose + n D-Glucose <=> n Maltose (R05196, EC 2.4.1.25). Catalysed by 4-alpha-glucanotransferase: REMIM1_PF00657.
* Dextrin => D-Glucose. Dextrin + H2O <=> D-Glucose + Dextrin (R01791, EC 3.2.1.10, 3.2.1.3). Catalysed by glucoamylase: REMIM1_PF00435; oligo-1,6-glucosidase: malL (REMIM1_CH03343).
* Maltodextrin => Maltose. Maltodextrin + H2O <=> Maltose (R11262, EC 3.2.1.1). Catalysed by maltose alpha-D-glucosyltransferase / alpha-amylase: REMIM1_PF00643, treS.
* Sucrose => D-Glucose + D-Fructose. Sucrose + H2O <=> D-Fructose + D-Glucose (R00801, EC 3.2.1.10, 3.2.1.20, 3.2.1.26). Catalysed by oligo-1,6-glucosidase: malL; alpha-glucosidase: aglA, REMIM1_CH03144; beta-fructofuranosidase: REMIM1_PD00372, REMIM1_PF00054.
* D-Fructose => D-Fructose 6-phosphate. ATP + D-Fructose <=> ADP + D-Fructose 6-phosphate (R00760, EC 2.7.1.4). Catalysed by fructokinase: frk (REMIM1_CH00487).
* Sucrose 6-phosphate => D-Fructose + D-Glucose 6-phosphate. Sucrose 6-phosphate + H2O <=> D-Fructose + D-Glucose 6-phosphate (R03921, EC 3.2.1.26). Catalysed by beta-fructofuranosidase: REMIM1_PD00372, REMIM1_PF00054.
* Isomaltose => D-Glucose. Isomaltose + H2O <=> alpha-D-Glucose + D-Glucose (R01718, EC 3.2.1.10). Catalysed by oligo-1,6-glucosidase: malL.
* UDP-glucose => Cellulose. UDP-glucose + Cellulose <=> UDP + Cellulose (R02889, EC 2.4.1.12). Catalysed by cellulose synthase (UDP-forming): REMIM1_CH01556.
* beta-D-Glucoside => D-Glucose. beta-D-Glucoside + H2O <=> D-Glucose + ROH (R03527, EC 3.2.1.21). Catalysed by beta-glucosidase: bglS; beta-glucosidase: REMIM1_CH03717.

Name of this pathway: Starch and sucrose metabolism - Rhizobium etli bv. mimosae Mim1
KEGG pathway rel00500
Class: Metabolism > Carbohydrate metabolism

Modules complete in this genome:
* Trehalose biosynthesis, D-glucose-1P => trehalose (M00565)
* Glycogen degradation, glycogen => glucose-6P (M00855)
* Glycogen biosynthesis, glucose-1P => glycogen/starch (M00854)
